Clusters of the STRING functional association network
Organism: Rhodococcus rhodochrous

Helix_turn_helix isocitrate lyase regulation, and Helicase: GCA_000716895_02291, GCA_000716895_02292, GCA_000716895_02496, GCA_000716895_02610, GCA_000716895_04576
Mixed, incl. Activator, and Single cache domain 3: GCA_000716895_00619, GCA_000716895_02675, GCA_000716895_02676, dctA, GCA_000716895_02680, GCA_000716895_02681, GCA_000716895_04560, GCA_000716895_04561, GCA_000716895_04562, GCA_000716895_04563
Mixed, incl. Activator, and Single cache domain 3: GCA_000716895_02675, GCA_000716895_02676, dctA, GCA_000716895_02680, GCA_000716895_02681
Mixed, incl. MFS_1 like family, and Major Facilitator Superfamily: GCA_000716895_01475, GCA_000716895_01476, GCA_000716895_04916, GCA_000716895_04917, GCA_000716895_05599, qacA_1, GCA_000716895_05603
Mixed, incl. Proteasome, and Alpha/beta-hydrolase family N-terminus: GCA_000716895_01242, GCA_000716895_01243, trmI, GCA_000716895_01245, arc, dop, GCA_000716895_01249, prcB, GCA_000716895_01251, pafA, GCA_000716895_01254, GCA_000716895_01255, GCA_000716895_01258, GCA_000716895_02698, apeB, GCA_000716895_02702, GCA_000716895_02703, GCA_000716895_02704, GCA_000716895_03263, GCA_000716895_03617, GCA_000716895_03618, NCTC630_00774, GCA_000716895_03620, NCTC630_00773, GCA_000716895_03622, GCA_000716895_03623, GCA_000716895_04082, GCA_000716895_04083, GCA_000716895_04137, GCA_000716895_06305, GCA_000716895_06306
Mixed, incl. Proteasome, and Isopeptide bond: GCA_000716895_01242, GCA_000716895_01243, trmI, GCA_000716895_01245, arc, dop, GCA_000716895_01249, prcB, GCA_000716895_01251, pafA, GCA_000716895_01254, GCA_000716895_01255, GCA_000716895_01258, GCA_000716895_03617, GCA_000716895_03618, NCTC630_00774, GCA_000716895_03620, NCTC630_00773, GCA_000716895_03622, GCA_000716895_03623, GCA_000716895_06305, GCA_000716895_06306
Proteasomal protein catabolic process, and WYL domain: GCA_000716895_01242, GCA_000716895_01243, trmI, arc, dop, GCA_000716895_01249, prcB, GCA_000716895_01251, pafA, GCA_000716895_01254, GCA_000716895_01255, GCA_000716895_01258
Proteasomal protein catabolic process: arc, GCA_000716895_01249, prcB, GCA_000716895_01251, pafA
Mixed, incl. PAC2 family, and Steroid biosynthetic process: GCA_000716895_03617, GCA_000716895_03618, NCTC630_00774, GCA_000716895_03620, NCTC630_00773
Alpha/beta-hydrolase family N-terminus, and CAAX-box protein processing: GCA_000716895_02702, GCA_000716895_02703, GCA_000716895_02704, GCA_000716895_03263, GCA_000716895_04137
Mixed, incl. MerR HTH family regulatory protein, and Mycobacterial 4 TMS phage holin, superfamily IV: GCA_000716895_04273, GCA_000716895_04274, NCTC630_05585, GCA_000716895_04276, GCA_000716895_04279, NCTC630_05582, GCA_000716895_04281
Mixed, incl. D-Alanine metabolism, and tRNA threonylcarbamoyladenosine modification: GCA_000716895_00193, gcp, GCA_000716895_00736, GCA_000716895_00737, GCA_000716895_00739, GCA_000716895_00740, GCA_000716895_00741, GCA_000716895_00744, GCA_000716895_01082, GCA_000716895_01650, GCA_000716895_01832, ddl
Mixed, incl. Domain of unknown function (DUF202), and glucose-6-phosphate dehydrogenase (coenzyme F420) activity: GCA_000716895_00412, NCTC630_00410, GCA_000716895_00414, fgd1_5, GCA_000716895_04474, GCA_000716895_04475, GCA_000716895_04476
tRNA threonylcarbamoyladenosine modification, and Protein acylation: gcp, GCA_000716895_00736, GCA_000716895_00737, GCA_000716895_00739, GCA_000716895_00741
Bacterial low temperature requirement A protein (LtrA), and Protein of unknown function (DUF1275): GCA_000716895_02796, GCA_000716895_02919, GCA_000716895_04068, GCA_000716895_04200, GCA_000716895_04731
Mixed, incl. Endonuclease, and Helicase: GCA_000716895_00224, GCA_000716895_00354, GCA_000716895_00355, GCA_000716895_00356, GCA_000716895_00359, GCA_000716895_00366, GCA_000716895_00367, GCA_000716895_00463, GCA_000716895_00626, GCA_000716895_00698, GCA_000716895_00917, GCA_000716895_00928, GCA_000716895_01415, GCA_000716895_01538, GCA_000716895_01715, GCA_000716895_01829, GCA_000716895_01861, GCA_000716895_02084, GCA_000716895_02538, GCA_000716895_02605, GCA_000716895_02679, GCA_000716895_03036, GCA_000716895_03435, GCA_000716895_03840, GCA_000716895_04000, GCA_000716895_04052, GCA_000716895_04169, GCA_000716895_04194, GCA_000716895_04357, GCA_000716895_04525, GCA_000716895_04575, GCA_000716895_04611, GCA_000716895_04749, GCA_000716895_04865, GCA_000716895_04866, GCA_000716895_04867, GCA_000716895_04868, GCA_000716895_04871, GCA_000716895_04872, GCA_000716895_04873, rapA, GCA_000716895_04877, GCA_000716895_04996, GCA_000716895_05054, GCA_000716895_05261, GCA_000716895_05634, GCA_000716895_05714, GCA_000716895_05725, GCA_000716895_05726, GCA_000716895_05728, GCA_000716895_05760, GCA_000716895_06004, GCA_000716895_06053, GCA_000716895_06054, GCA_000716895_06055, GCA_000716895_06172, GCA_000716895_06302, GCA_000716895_06308, GCA_000716895_06338
Mixed, incl. HNH nucleases, and DNA modification: GCA_000716895_00463, GCA_000716895_00626, GCA_000716895_00698, GCA_000716895_00917, GCA_000716895_01538, GCA_000716895_01715, GCA_000716895_01829, GCA_000716895_01861, GCA_000716895_02538, GCA_000716895_02605, GCA_000716895_02679, GCA_000716895_03036, GCA_000716895_03435, GCA_000716895_04000, GCA_000716895_04052, GCA_000716895_04194, GCA_000716895_04357, GCA_000716895_04611, GCA_000716895_04749, GCA_000716895_04868, GCA_000716895_04871, GCA_000716895_04872, GCA_000716895_04873, rapA, GCA_000716895_04877, GCA_000716895_04996, GCA_000716895_05261, GCA_000716895_05634, GCA_000716895_05725, GCA_000716895_05726, GCA_000716895_05728, GCA_000716895_05760, GCA_000716895_06004, GCA_000716895_06053, GCA_000716895_06054, GCA_000716895_06055, GCA_000716895_06302, GCA_000716895_06308
Mixed, incl. HNH nucleases, and DNA modification: GCA_000716895_00463, GCA_000716895_00917, GCA_000716895_01538, GCA_000716895_01715, GCA_000716895_01829, GCA_000716895_01861, GCA_000716895_02538, GCA_000716895_02605, GCA_000716895_02679, GCA_000716895_03036, GCA_000716895_03435, GCA_000716895_04000, GCA_000716895_04194, GCA_000716895_04357, GCA_000716895_04611, GCA_000716895_04868, GCA_000716895_04871, GCA_000716895_04872, GCA_000716895_04873, rapA, GCA_000716895_04877, GCA_000716895_04996, GCA_000716895_05634, GCA_000716895_05725, GCA_000716895_05726, GCA_000716895_05728, GCA_000716895_05760, GCA_000716895_06004, GCA_000716895_06053, GCA_000716895_06054, GCA_000716895_06055, GCA_000716895_06302
Mixed, incl. DNA modification, and Helicase: GCA_000716895_00463, GCA_000716895_01715, GCA_000716895_01829, GCA_000716895_02605, GCA_000716895_02679, GCA_000716895_03036, GCA_000716895_03435, GCA_000716895_04000, GCA_000716895_04194, GCA_000716895_04868, GCA_000716895_04871, GCA_000716895_04872, GCA_000716895_04873, rapA, GCA_000716895_04877, GCA_000716895_04996, GCA_000716895_05634, GCA_000716895_05725, GCA_000716895_05726, GCA_000716895_05728, GCA_000716895_05760, GCA_000716895_06004, GCA_000716895_06053, GCA_000716895_06054, GCA_000716895_06055, GCA_000716895_06302
Mixed, incl. DNA modification, and Protein of unknown function DUF262: GCA_000716895_00463, GCA_000716895_01715, GCA_000716895_01829, GCA_000716895_02605, GCA_000716895_02679, GCA_000716895_04000, GCA_000716895_04868, GCA_000716895_04871, GCA_000716895_04872, GCA_000716895_04873, rapA, GCA_000716895_04877, GCA_000716895_04996, GCA_000716895_05634, GCA_000716895_05725, GCA_000716895_05726, GCA_000716895_05728, GCA_000716895_06053, GCA_000716895_06054, GCA_000716895_06055, GCA_000716895_06302
Mixed, incl. DNA methylation on adenine, and Helicase superfamily c-terminal domain: GCA_000716895_01715, GCA_000716895_01829, GCA_000716895_02605, GCA_000716895_02679, GCA_000716895_04868, GCA_000716895_04871, GCA_000716895_04872, GCA_000716895_04873, rapA, GCA_000716895_04877, GCA_000716895_04996, GCA_000716895_05725, GCA_000716895_05726, GCA_000716895_05728
Mixed, incl. DNA methylation on adenine, and AAA domain: GCA_000716895_02605, GCA_000716895_04868, GCA_000716895_04871, GCA_000716895_04872, GCA_000716895_04873, rapA, GCA_000716895_04996, GCA_000716895_05728
Mixed, incl. Resolvase, N terminal domain, and DNA recombination: GCA_000716895_00354, GCA_000716895_00355, GCA_000716895_00356, GCA_000716895_00359, GCA_000716895_00366, GCA_000716895_00367, GCA_000716895_01415, GCA_000716895_03840, GCA_000716895_04525, GCA_000716895_05054, GCA_000716895_05714, GCA_000716895_06172, GCA_000716895_06338
Mixed, incl. Resolvase, N terminal domain, and Pfam phage integrase family: GCA_000716895_00354, GCA_000716895_00355, GCA_000716895_00356, GCA_000716895_04525, GCA_000716895_05054, GCA_000716895_05714, GCA_000716895_06172
Mixed, incl. Phage capsid family , and 5-3 DNA helicase activity: GCA_000716895_00359, GCA_000716895_00366, GCA_000716895_00367, GCA_000716895_03840, GCA_000716895_06338
Regulation of growth, and Helix-turn-helix domain: GCA_000716895_01372, GCA_000716895_01373, GCA_000716895_02028, GCA_000716895_04600, GCA_000716895_04886, GCA_000716895_04887, GCA_000716895_04888, GCA_000716895_05705, GCA_000716895_05706, GCA_000716895_05786, GCA_000716895_05787, GCA_000716895_06051, GCA_000716895_06052, GCA_000716895_06102, GCA_000716895_06103
Toxin sequestering activity, and Toxin-antitoxin complex: GCA_000716895_02028, GCA_000716895_05705, GCA_000716895_05706, GCA_000716895_05786, GCA_000716895_05787, GCA_000716895_06102, GCA_000716895_06103
DNA-binding transcription repressor activity, and ATP-dependent chromatin remodeler activity: GCA_000716895_00669, GCA_000716895_00670, GCA_000716895_04267, GCA_000716895_04268, GCA_000716895_06242
DNA integration, and Transposase activity: GCA_000716895_04118, GCA_000716895_05134, GCA_000716895_05708, GCA_000716895_05709, GCA_000716895_05801, GCA_000716895_05803, GCA_000716895_05816, GCA_000716895_05817, GCA_000716895_05818, GCA_000716895_05823, GCA_000716895_06042, GCA_000716895_06043, GCA_000716895_06044, GCA_000716895_06046, GCA_000716895_06047, GCA_000716895_06056, GCA_000716895_06057, GCA_000716895_06058, GCA_000716895_06101, GCA_000716895_06158, GCA_000716895_06159, GCA_000716895_06161, GCA_000716895_06162, GCA_000716895_06163, GCA_000716895_06164, GCA_000716895_06165, GCA_000716895_06171, GCA_000716895_06173, GCA_000716895_06220, GCA_000716895_06221, GCA_000716895_06224, GCA_000716895_06228, GCA_000716895_06229, GCA_000716895_06230, GCA_000716895_06381, GCA_000716895_06393
DNA integration, and Transposase activity: GCA_000716895_04118, GCA_000716895_05134, GCA_000716895_05708, GCA_000716895_05801, GCA_000716895_05803, GCA_000716895_05818, GCA_000716895_06042, GCA_000716895_06043, GCA_000716895_06044, GCA_000716895_06046, GCA_000716895_06047, GCA_000716895_06056, GCA_000716895_06057, GCA_000716895_06101, GCA_000716895_06158, GCA_000716895_06159, GCA_000716895_06161, GCA_000716895_06162, GCA_000716895_06163, GCA_000716895_06164, GCA_000716895_06165, GCA_000716895_06173, GCA_000716895_06220, GCA_000716895_06221, GCA_000716895_06224, GCA_000716895_06381, GCA_000716895_06393
DNA integration, and Transposase activity: GCA_000716895_05708, GCA_000716895_05801, GCA_000716895_05803, GCA_000716895_05818, GCA_000716895_06042, GCA_000716895_06044, GCA_000716895_06046, GCA_000716895_06047, GCA_000716895_06158, GCA_000716895_06162, GCA_000716895_06163, GCA_000716895_06173, GCA_000716895_06220, GCA_000716895_06221, GCA_000716895_06224, GCA_000716895_06381, GCA_000716895_06393
DNA integration, and RNA-directed DNA polymerase: GCA_000716895_05801, GCA_000716895_05803, GCA_000716895_05818, GCA_000716895_06042, GCA_000716895_06044, GCA_000716895_06046, GCA_000716895_06047, GCA_000716895_06158, GCA_000716895_06162, GCA_000716895_06163, GCA_000716895_06381
DNA integration: GCA_000716895_06042, GCA_000716895_06044, GCA_000716895_06046, GCA_000716895_06047, GCA_000716895_06158, GCA_000716895_06381
DDE transposase retroviral integrase sub-family, and Transposase: GCA_000716895_06173, GCA_000716895_06220, GCA_000716895_06221, GCA_000716895_06224, GCA_000716895_06393
Transposase activity, and Transposase: GCA_000716895_05134, GCA_000716895_06159, GCA_000716895_06161, GCA_000716895_06164, GCA_000716895_06165
DNA strand elongation, and Integrase core domain: GCA_000716895_05709, GCA_000716895_05816, GCA_000716895_05817, GCA_000716895_05823, GCA_000716895_06228, GCA_000716895_06229, GCA_000716895_06230
Mixed, incl. Cellular modified amino acid catabolic process, and Peptidase family M20/M25/M40: GCA_000716895_00345, lpdA, NCTC630_04072, yxeP, GCA_000716895_00639, GCA_000716895_00640, GCA_000716895_00641, GCA_000716895_00642, GCA_000716895_01185, dapE_1, GCA_000716895_01207, GCA_000716895_02589, GCA_000716895_03277, GCA_000716895_04058, GCA_000716895_04448
Mixed, incl. Protein of unknown function (DUF2786), and Sigma-70, region 4: GCA_000716895_01123, GCA_000716895_01341, GCA_000716895_04952, GCA_000716895_05640, GCA_000716895_05990, GCA_000716895_05991
Mixed, incl. Basal transcription factors, and Nucleotide-excision repair: GCA_000716895_00979, GCA_000716895_01425, GCA_000716895_02885, GCA_000716895_02886, csp, GCA_000716895_04505, GCA_000716895_04820, cspA_5, GCA_000716895_04822, GCA_000716895_04875, GCA_000716895_04876, GCA_000716895_06318
Mixed, incl. Cold shock protein domain, and Nucleotide-excision repair: GCA_000716895_02885, GCA_000716895_02886, csp, GCA_000716895_04820, cspA_5, GCA_000716895_04822
